A KEGG organism pathway
Organism: Phalacrocorax aristotelis (European shag) (Eukaryotes > Animals > Birds > other Neoaves)
The steps and any description are KEGG's general ones. This genome's genes are matched to them by orthology.
Only part of this genome's gene assignments is listed here.

[Genes]
IDE (142063871): insulysin [K01408; EC 3.4.24.56]
TNFRSF14 (142066495): tumor necrosis factor receptor superfamily member 14 [K05152]
NECTIN1 (142067617): poliovirus receptor-related protein 1 [K06081]
ITGA5 (142048564): integrin alpha 5 [K06484]
ITGB3 (142067791): integrin beta 3 [K06493]
IGF2R (142054872): insulin-like growth factor 2 receptor [K06564]

This pathway is Virion - Herpesvirus - Phalacrocorax aristotelis (European shag).
KEGG pathway parx03266
Class: Genetic Information Processing > Information processing in viruses
